Vitamin B6 metabolism in Delftia sp. (strain Cs1-4)
Subsystem of Path2Models BMID000000141343, a genome-scale metabolic model of Delftia sp. (strain Cs1-4). It holds 18 reactions and 21 genes.
The model assigns no subsystems; reactions are grouped by the KEGG pathway of their KEGG reaction, so a group may be only a fragment of its pathway. Arrows are two-way because the pipeline did not curate directions.

reaction | equation | compartment | EC | gene rule | PMID
Pyridoxamine-5'-phosphate:oxygen oxidoreductase (deaminating) | H2O + pyridoxamine 5'-phosphate(1-) + dioxygen ⇌ NH4(+) + pyridoxal 5'-phosphate + hydrogen peroxide | intracellular | 1.4.3.5 | DelCs14_2867 or MetaCyc_GH2F_622_MONOMER or MetaCyc_GH2F_785_MONOMER or MetaCyc_GH2F_2316_MONOMER or MetaCyc_GH2F_2919_MONOMER | -
Pyridoxamine:oxygen oxidoreductase (deaminating) | H2O + dioxygen + pyridoxaminium(1+) ⇌ NH4(+) + hydrogen peroxide + pyridoxal | intracellular | 1.4.3.5 | DelCs14_2867 | -
ATP:pyridoxal 5'-phosphotransferase | H(+) + pyridoxal 5'-phosphate + ADP ⇌ ATP + pyridoxal | intracellular | 2.7.1.35 | DelCs14_2493 or MetaCyc_GH2F_2540_MONOMER | -
Pyridoxine:oxygen oxidoreductase (deaminating) | dioxygen + pyridoxine ⇌ hydrogen peroxide + pyridoxal | intracellular | 1.1.3.12, 1.4.3.5 | DelCs14_2867 | -
Pyridoxine:NADP+ 4-oxidoreductase | H(+) + pyridoxal + NADPH ⇌ pyridoxine + NADP(+) | intracellular | 1.1.1.65 | DelCs14_2867 or MetaCyc_GH2F_1699_MONOMER or MetaCyc_GH2F_2410_MONOMER or MetaCyc_GH2F_5447_MONOMER | -
ATP:pyridoxine 5'-phosphotransferase | H(+) + pyridoxine 5'-phosphate(2-) + ADP ⇌ ATP + pyridoxine | intracellular | 2.7.1.-, 2.7.1.35 | DelCs14_2493 | -
pyridoxine-5'-phosphate phosphohydrolase | H2O + pyridoxine 5'-phosphate(2-) ⇌ pyridoxine + phosphate | intracellular | 3.1.3.74 | DelCs14_2493 | -
pyridoxal-5'-phosphate phosphohydrolase | pyridoxal + phosphate ⇌ pyridoxal 5'-phosphate + H2O | intracellular | 3.1.3.74 | DelCs14_2493 | -
Pyridoxine 5-phosphate:oxygen oxidoreductase | dioxygen + pyridoxine 5'-phosphate(2-) ⇌ pyridoxal 5'-phosphate + hydrogen peroxide | intracellular | 1.4.3.5 | DelCs14_2867 or MetaCyc_GH2F_2919_MONOMER | -
ATP:pyridoxal 5'-phosphotransferase | H(+) + pyridoxamine 5'-phosphate(1-) + ADP ⇌ ATP + pyridoxaminium(1+) | intracellular | 2.7.1.35 | DelCs14_2493 or MetaCyc_GH2F_2540_MONOMER | -
pyridoxamine-5'-phosphate phosphohydrolase | H2O + pyridoxamine 5'-phosphate(1-) ⇌ pyridoxaminium(1+) + phosphate | intracellular | 3.1.3.74 | DelCs14_2493 | -
pyridoxine 5'-phosphate synthase | H(+) + 2 H2O + pyridoxine 5'-phosphate(2-) + phosphate ⇌ 3-ammonio-2-oxopropyl phosphate(1-) + 1-deoxy-D-xylulose 5-phosphate(2-) | intracellular | 2.6.99.2 | DelCs14_1357 or MetaCyc_GH2F_1381_MONOMER | -
R07406 | 2 H(+) + (2S)-2-amino-3-oxo-4-(phosphonatooxy)butanoate ⇌ 3-ammonio-2-oxopropyl phosphate(1-) + CO(2) | intracellular | 1.1.1.262 | - | -
O-Phospho-4-hydroxy-L-threonine phospho-lyase (adding water) | H2O + 4-(phosphonooxy)-L-threonine ⇌ 4-hydroxy-L-threonine + phosphate | intracellular | 4.2.3.1 | DelCs14_1397 | -
NAD-dependent threonine 4-phosphate dehydrogenase | 2 H(+) + NADH(2-) + (2S)-2-amino-3-oxo-4-(phosphonatooxy)butanoate ⇌ 4-(phosphonooxy)-L-threonine + NAD(+) | intracellular | 1.1.1.262 | DelCs14_1105 or DelCs14_1864 or MetaCyc_GH2F_1121_MONOMER or MetaCyc_GH2F_1888_MONOMER or MetaCyc_GH2F_4799_MONOMER | -
4-phospho-D-erythronate:NAD+ 2-oxidoreductase | H(+) + NADH(2-) + (R)-3-hydroxy-2-oxo-4-(phosphonatoooxy)butanoate ⇌ 4-O-phosphonato-D-erythronate(3-) + NAD(+) | intracellular | 1.1.1.290 | - | -
D-erythrose 4-phosphate:NAD+ oxidoreductase | H2O + D-erythrose 4-phosphate(2-) + NAD(+) ⇌ 2 H(+) + NADH(2-) + 4-O-phosphonato-D-erythronate(3-) | intracellular | 1.2.1.72 | MetaCyc_GH2F_5670_MONOMER | -
O-Phospho-4-hydroxy-L-threonine:2-oxoglutarate aminotransferase | 2-oxoglutarate + 4-(phosphonooxy)-L-threonine ⇌ (R)-3-hydroxy-2-oxo-4-(phosphonatoooxy)butanoate + L-glutamate | intracellular | 2.6.1.52 | DelCs14_2137 or MetaCyc_GH2F_2180_MONOMER | -